Organism: Desulfomonile tiedjei DSM 6799. Proteins placed by automatic annotation (unreviewed entries).

Sub-pathway: S-adenosylmethioninamine from S-adenosyl-L-methionine
Step 1 of 1: adenosylmethionine decarboxylase (EC 4.1.1.50). Genes: speH (Desti_3593, I4C9K0)
  S-adenosyl-L-methionine + H(+) = S-adenosyl 3-(methylsulfanyl)propylamine + CO2 [RHEA:15981]

Pathway: S-adenosylmethioninamine biosynthesis (amine and polyamine biosynthesis) in Desulfomonile tiedjei DSM 6799.
